# Cellular respiration > oxidative phosphorylation > NADH dehydrogenase complex > non-core modules > component P1

Organism: Eucalyptus grandis
Source: MapMan bin assignment (PLAZA 5.0)

Genes assigned to this bin (1):
- LOC104433671 (hypothetical protein)

Identifier: 2.4.1.4.8
Parent bin: Cellular respiration > oxidative phosphorylation > NADH dehydrogenase complex > non-core modules
